Organism: Geotrichum candidum. Proteins placed by automatic annotation (unreviewed entries).

Member: acyl-CoA oxidase (EC 1.3.3.6). Genes: BN980_GECA14s03310g (A0A0J9XHF1), BN980_GECA27s00395g (A0A0J9XKH0)
  a 2,3-saturated acyl-CoA + O2 = a (2E)-enoyl-CoA + H2O2 [RHEA:38959]

Pathway: peroxisomal fatty acid beta-oxidation (lipid metabolism) in Geotrichum candidum.
